# Protein biosynthesis > translation elongation > eEF5 poly-P/G elongation factor activity > regulatory eEF5 hypusination > deoxyhypusine hydroxylase

Organism: Davidia involucrata
Source: MapMan bin assignment (PLAZA 5.0)

Genes assigned to this bin (1):
- Dinv34597

Identifier: 17.5.3.2.2
Parent bin: Protein biosynthesis > translation elongation > eEF5 poly-P/G elongation factor activity > regulatory eEF5 hypusination
